CMP-3-deoxy-D-manno-octulosonate biosynthesis in Magnetospirillum fulvum

Class: Nucleotide-sugar biosynthesis. Proteins placed by automatic annotation (unreviewed entries).

Sub-pathway: CMP-3-deoxy-D-manno-octulosonate from 3-deoxy-D-manno-octulosonate and CTP
Step 1 of 1: 3-deoxy-manno-octulosonate cytidylyltransferase (EC 2.7.7.38). Genes: kdsB (SAMN04244559_00575, A0A1H6H0S3)
  3-deoxy-alpha-D-manno-oct-2-ulosonate + CTP = CMP-3-deoxy-beta-D-manno-octulosonate + diphosphate [RHEA:23448]
